Photobacterium_phosphoreum_MAG_01__testmultiplegenomes_RAST_fbamodel_SEED_model (TheMEMOLab/SalmonMicrobialGenomeAtlas_SMGA): Vitamin B6 metabolism
Organism: Photobacterium phosphoreum
7 reactions and 6 genes.
The model file names no subsystems; reactions are grouped by the subsystem or pathway that their identifiers have in BiGG, VMH, KEGG or MetaCyc, so a group may be only a fragment of its pathway.

- 1-deoxy-D-xylulose5-phosphate + 3-Amino-2-oxopropyl phosphate => 2 H2O + Phosphate + H+ + Pyridoxine phosphate in the cytosol_0. pyridoxine 5'-phosphate synthase (EC 2.6.99.2), encoded by Photobacterium_phosphoreum_MAG_01__testmultiplegenomes.RAST.CDS.361.
- H2O + NAD + D-Erythrose4-phosphate => NADH + 2 H+ + 4-Phosphoerythronate in the cytosol_0. D-erythrose 4-phosphate:NAD+ oxidoreductase (EC 1.2.1.72), encoded by Photobacterium_phosphoreum_MAG_01__testmultiplegenomes.RAST.CDS.328.
- NAD + 4-Phosphoerythronate <=> NADH + H+ + 2-Oxo-3-hydroxy-4-phosphobutanoate in the cytosol_0. 4-phospho-D-erythronate:NAD+ 2-oxidoreductase (EC 1.1.1.290), encoded by Photobacterium_phosphoreum_MAG_01__testmultiplegenomes.RAST.CDS.1184.
- NAD + 4-(Phosphonooxy)-threonine <=> NADH + H+ + 2-Amino-3-oxo-4-phosphonooxybutyrate in the cytosol_0. NAD-dependent threonine 4-phosphate dehydrogenase (EC 1.1.1.262), encoded by Photobacterium_phosphoreum_MAG_01__testmultiplegenomes.RAST.CDS.1107.
- H2O + 4-(Phosphonooxy)-threonine => Phosphate + 4-Hydroxy-L-threonine in the cytosol_0. O-Phospho-4-hydroxy-L-threonine phospho-lyase (adding water) (EC 4.2.3.1), encoded by Photobacterium_phosphoreum_MAG_01__testmultiplegenomes.RAST.CDS.1234.
- H2O + Pyridoxal phosphate => Phosphate + Pyridoxal in the cytosol_0. pyridoxal-5'-phosphate phosphohydrolase (EC 3.1.3.74), encoded by Photobacterium_phosphoreum_MAG_01__testmultiplegenomes.RAST.CDS.76.
- ATP + Pyridoxal => H+ + ADP + Pyridoxal phosphate in the cytosol_0. ATP:pyridoxal 5'-phosphotransferase (EC 2.7.1.35), encoded by unknown gene.